# Galactose metabolism - Escherichia fergusonii
KEGG pathway efe00052
Organism: Escherichia fergusonii (Prokaryotes > Bacteria > Enterobacteria > Escherichia)
Derived from the reference map by orthology, which does not show that the pathway is active here.
Class: Metabolism > Carbohydrate metabolism

[Galactose degradation, Leloir pathway, galactose => alpha-D-glucose-1P (module M00632, complete in this genome)]
Step 1: D-Galactose <=> alpha-D-Galactose (R10619, EC 5.1.3.3). Catalysed by aldose 1-epimerase: galM (EFER_2353).
Step 2: alpha-D-Galactose => alpha-D-Galactose 1-phosphate. ATP + alpha-D-Galactose <=> ADP + alpha-D-Galactose 1-phosphate (R01092, EC 2.7.1.6). Catalysed by galactokinase: galK (EFER_2352).
Step 3: alpha-D-Galactose 1-phosphate + UDP-glucose <=> UDP-alpha-D-galactose + D-Glucose 1-phosphate. UDP-glucose + alpha-D-Galactose 1-phosphate <=> D-Glucose 1-phosphate + UDP-alpha-D-galactose (R00955, EC 2.7.7.12). Catalysed by UDPglucose--hexose-1-phosphate uridylyltransferase: galT (EFER_2351).
Step 4: UDP-alpha-D-galactose <=> UDP-glucose. UDP-glucose <=> UDP-alpha-D-galactose (R00291, EC 5.1.3.2). Catalysed by UDP-glucose 4-epimerase: galE (EFER_2350).

[Galactonate degradation, De Ley-Doudoroff pathway, galactonate => glycerate-3P (module M00552, complete in this genome)]
Step 1: D-Galactonate => 2-Dehydro-3-deoxy-D-galactonate. D-Galactonate <=> 2-Dehydro-3-deoxy-D-galactonate + H2O (R03033, EC 4.2.1.6). Catalysed by galactonate dehydratase: dgoD (EFER_3987).
Step 2: 2-Dehydro-3-deoxy-D-galactonate => 2-Dehydro-3-deoxy-6-phospho-D-galactonate. ATP + 2-Dehydro-3-deoxy-D-galactonate <=> ADP + 2-Dehydro-3-deoxy-6-phospho-D-galactonate (R03387, EC 2.7.1.58). Catalysed by 2-dehydro-3-deoxygalactonokinase: EFER_3650, dgoK (EFER_3989).
Step 3: 2-Dehydro-3-deoxy-6-phospho-D-galactonate => D-Glyceraldehyde 3-phosphate. 2-Dehydro-3-deoxy-6-phospho-D-galactonate <=> Pyruvate + D-Glyceraldehyde 3-phosphate (R01064, EC 4.1.2.21). Catalysed by 2-dehydro-3-deoxyphosphogalactonate aldolase: dgoA (EFER_3988), EFER_3651.
Step 4: D-Glyceraldehyde 3-phosphate => 3-Phospho-D-glyceroyl phosphate. D-Glyceraldehyde 3-phosphate + Orthophosphate + NAD+ <=> 3-Phospho-D-glyceroyl phosphate + NADH + H+ (R01061, EC 1.2.1.12). Catalysed by glyceraldehyde 3-phosphate dehydrogenase (phosphorylating): gapA (EFER_1293), gapC (EFER_1585).
Step 5: 3-Phospho-D-glyceroyl phosphate => 3-Phospho-D-glycerate. ATP + 3-Phospho-D-glycerate <=> ADP + 3-Phospho-D-glyceroyl phosphate (R01512, EC 2.7.2.3). Catalysed by phosphoglycerate kinase: pgk (EFER_2858).

[Further reactions]
* D-Tagatose 6-phosphate <=> D-Tagatose 1,6-bisphosphate. D-Tagatose 6-phosphate + ATP <=> D-Tagatose 1,6-bisphosphate + ADP (R03236, EC 2.7.1.11). Catalysed by 6-phosphofructokinase 1: pfkA (EFER_3857); 6-phosphofructokinase 2: pfkB (EFER_1345).
* D-Tagatose 1,6-bisphosphate <=> Glycerone phosphate + D-Glyceraldehyde 3-phosphate (R01069, EC 4.1.2.40). Catalysed by tagatose 1,6-diphosphate aldolase GatY/KbaY: kbaY (EFER_4354), EFER_3476; D-tagatose-1,6-bisphosphate aldolase subunit GatZ/KbaZ: kbaZ (EFER_4361).
* D-Tagatose 6-phosphate <=> D-Tagatose 1,6-bisphosphate. CTP + D-Tagatose 6-phosphate <=> CDP + D-Tagatose 1,6-bisphosphate (R03237, EC 2.7.1.11). Catalysed by 6-phosphofructokinase 1: pfkA; 6-phosphofructokinase 2: pfkB.
* D-Tagatose 6-phosphate <=> D-Tagatose 1,6-bisphosphate. UTP + D-Tagatose 6-phosphate <=> UDP + D-Tagatose 1,6-bisphosphate (R03238, EC 2.7.1.11). Catalysed by 6-phosphofructokinase 1: pfkA; 6-phosphofructokinase 2: pfkB.
* D-Tagatose 6-phosphate <=> D-Tagatose 1,6-bisphosphate. ITP + D-Tagatose 6-phosphate <=> IDP + D-Tagatose 1,6-bisphosphate (R03239, EC 2.7.1.11). Catalysed by 6-phosphofructokinase 1: pfkA; 6-phosphofructokinase 2: pfkB.
* Galactitol => Galactitol 1-phosphate. Galactitol + Protein N(pi)-phospho-L-histidine <=> Galactitol 1-phosphate + Protein histidine (R05570, EC 2.7.1.200). Catalysed by galactitol PTS system EIIA component: EFER_3471; galactitol PTS system EIIB component: EFER_3472; galactitol PTS system EIIC component: EFER_3473.
* Lactose => alpha-D-Glucose + D-Galactose. Lactose + H2O <=> alpha-D-Glucose + D-Galactose (R01678, EC 3.2.1.23). Catalysed by beta-galactosidase: EFER_2656.
* alpha-D-Glucose <=> alpha-D-Glucose 6-phosphate. ATP + alpha-D-Glucose <=> ADP + alpha-D-Glucose 6-phosphate (R01786, EC 2.7.1.2). Catalysed by glucokinase: glk (EFER_0780).
* Galactan => D-Galactose. Galactan + H2O <=> D-Galactose + Galactan (R01105, EC 3.2.1.23). Catalysed by beta-galactosidase: EFER_2656.
* Sucrose => D-Glucose + D-Fructose. Sucrose + H2O <=> D-Fructose + D-Glucose (R00801, EC 3.2.1.20). Catalysed by alpha-glucosidase: malZ (EFER_2622).
* D-Glucose 1-phosphate <=> UDP-glucose. UTP + D-Glucose 1-phosphate <=> Diphosphate + UDP-glucose (R00289, EC 2.7.7.9). Catalysed by UTP--glucose-1-phosphate uridylyltransferase: galU (EFER_1719), galF (EFER_2126).
* D-Glucose 1-phosphate <=> alpha-D-Glucose 6-phosphate (R00959, EC 5.4.2.2). Catalysed by phosphoglucomutase: pgm (EFER_2420).
* N-Acetyl-D-galactosamine => N-Acetyl-D-galactosamine 6-phosphate. N-Acetyl-D-galactosamine + Protein N(pi)-phospho-L-histidine <=> N-Acetyl-D-galactosamine 6-phosphate + Protein histidine (R08366, EC 2.7.1.-). Catalysed by N-acetylgalactosamine PTS system EIIA component: EFER_4357; N-acetylgalactosamine PTS system EIIB component: agaV (EFER_4360); N-acetylgalactosamine PTS system EIIC component: EFER_4359; N-acetylgalactosamine PTS system EIID component: EFER_4358.
* N-Acetyl-D-galactosamine 6-phosphate => D-Galactosamine 6-phosphate. N-Acetyl-D-galactosamine 6-phosphate + H2O <=> D-Galactosamine 6-phosphate + Acetate (R05168, EC 3.5.1.-). Catalysed by N-acetylgalactosamine-6-phosphate deacetylase: agaA (EFER_4356).
* D-Galactosamine 6-phosphate => D-Tagatose 6-phosphate. D-Galactosamine 6-phosphate + H2O <=> D-Tagatose 6-phosphate + Ammonia (R08365, EC 3.5.99.-). Catalysed by D-galactosamine 6-phosphate deaminase/isomerase: agaS (EFER_4355).
* D-Galactosamine => D-Galactosamine 6-phosphate. D-Galactosamine + Protein N(pi)-phospho-L-histidine <=> D-Galactosamine 6-phosphate + Protein histidine (R08367, EC 2.7.1.-). Catalysed by N-acetylgalactosamine PTS system EIIA component: EFER_4357; galactosamine PTS system EIIB component: agaB (EFER_4353); galactosamine PTS system EIIC component: agaC (EFER_4352); galactosamine PTS system EIID component: agaD (EFER_4351).

[Modules complete in this genome]
* Galactonate degradation, De Ley-Doudoroff pathway, galactonate => glycerate-3P (M00552)
* Galactose degradation, Leloir pathway, galactose => alpha-D-glucose-1P (M00632)
* UDP-Gal biosynthesis, Gal => UDP-Gal (M00554)
